Peptidoglycan biosynthesis in Lacticaseibacillus saniviri JCM 17471 = DSM 24301

Class: Cell wall biogenesis. Proteins placed by automatic annotation (unreviewed entries).

Member: D-alanine--D-alanine ligase (EC 6.3.2.4). Genes: ddl (IV56_GL001231, A0A0R2MSA2)
  2 D-alanine + ATP = D-alanyl-D-alanine + ADP + phosphate + H(+) [RHEA:11224]
Member: UDP-N-acetylmuramate dehydrogenase (EC 1.3.1.98). Genes: murB (IV56_GL001025, A0A0R2MSM7)
  UDP-N-acetyl-alpha-D-muramate + NADP(+) = UDP-N-acetyl-3-O-(1-carboxyvinyl)-alpha-D-glucosamine + NADPH + H(+) [RHEA:12248]
Member: glutamate racemase (EC 5.1.1.3). Genes: murI (IV56_GL001749, A0A0R2N2I4)
  L-glutamate = D-glutamate [RHEA:12813]
Member: UDP-N-acetylmuramoyl-L-alanine--D-glutamate ligase (EC 6.3.2.9). Genes: murD (IV56_GL001511, A0A0R2N1M5)
  UDP-N-acetyl-alpha-D-muramoyl-L-alanine + D-glutamate + ATP = UDP-N-acetyl-alpha-D-muramoyl-L-alanyl-D-glutamate + ADP + phosphate + H(+) [RHEA:16429]
Member: UDP-N-acetylglucosamine 1-carboxyvinyltransferase (EC 2.5.1.7). Genes: murA (IV56_GL000397, A0A0R2MZU1)
  phosphoenolpyruvate + UDP-N-acetyl-alpha-D-glucosamine = UDP-N-acetyl-3-O-(1-carboxyvinyl)-alpha-D-glucosamine + phosphate [RHEA:18681]
Member: phospho-N-acetylmuramoyl-pentapeptide-transferase (EC 2.7.8.13). Genes: mraY (IV56_GL001512, A0A0R2MZW1)
  UDP-N-acetyl-alpha-D-muramoyl-L-alanyl-gamma-D-glutamyl-L-lysyl-D-alanyl-D-alanine + di-trans,octa-cis-undecaprenyl phosphate = Mur2Ac(oyl-L-Ala-gamma-D-Glu-L-Lys-D-Ala-D-Ala)-di-trans,octa-cis-undecaprenyl diphosphate + UMP [RHEA:21920]
Member: undecaprenyldiphospho-muramoylpentapeptide beta-N-acetylglucosaminyltransferase (EC 2.4.1.227). Genes: murG (IV56_GL001510, A0A0R2N5P9)
  Mur2Ac(oyl-L-Ala-gamma-D-Glu-L-Lys-D-Ala-D-Ala)-di-trans,octa-cis-undecaprenyl diphosphate + UDP-N-acetyl-alpha-D-glucosamine = beta-D-GlcNAc-(1->4)-Mur2Ac(oyl-L-Ala-gamma-D-Glu-L-Lys-D-Ala-D-Ala)-di-trans,octa-cis-undecaprenyl diphosphate + UDP + H(+) [RHEA:23192]
Member: UDP-N-acetylmuramate--L-alanine ligase (EC 6.3.2.8). Genes: murC (IV56_GL000939, A0A0R2N0Y7)
  UDP-N-acetyl-alpha-D-muramate + L-alanine + ATP = UDP-N-acetyl-alpha-D-muramoyl-L-alanine + ADP + phosphate + H(+) [RHEA:23372]
Member: UDP-N-acetylmuramoyl-tripeptide--D-alanyl-D-alanine ligase (EC 6.3.2.10). Genes: murF (IV56_GL000379, A0A0R2MYH8)
  D-alanyl-D-alanine + UDP-N-acetyl-alpha-D-muramoyl-L-alanyl-gamma-D-glutamyl-meso-2,6-diaminopimelate + ATP = UDP-N-acetyl-alpha-D-muramoyl-L-alanyl-gamma-D-glutamyl-meso-2,6-diaminopimeloyl-D-alanyl-D-alanine + ADP + phosphate + H(+) [RHEA:28374]
  UDP-N-acetyl-alpha-D-muramoyl-L-alanyl-gamma-D-glutamyl-L-lysine + D-alanyl-D-alanine + ATP = UDP-N-acetyl-alpha-D-muramoyl-L-alanyl-gamma-D-glutamyl-L-lysyl-D-alanyl-D-alanine + ADP + phosphate + H(+) [RHEA:16085]
Member: lipid II isoglutaminyl synthase (glutamine-hydrolyzing) (EC 6.3.5.13); glutaminase (EC 3.5.1.2). Genes: gatD (IV56_GL001182, A0A0R2MVZ0)
  beta-D-GlcNAc-(1->4)-Mur2Ac(oyl-L-Ala-gamma-D-Glu-L-Lys-D-Ala-D-Ala)-di-trans,octa-cis-undecaprenyl diphosphate + L-glutamine + ATP + H2O = beta-D-GlcNAc-(1->4)-Mur2Ac(oyl-L-Ala-D-isoglutaminyl-L-Lys-D-Ala-D-Ala)-di-trans,octa-cis-undecaprenyl diphosphate + L-glutamate + ADP + phosphate + H(+) [RHEA:57928]
  L-glutamine + H2O = L-glutamate + NH4(+) [RHEA:15889]
Member: lipid II isoglutaminyl synthase (glutamine-hydrolyzing) (EC 6.3.5.13). Genes: murT (IV56_GL000112, A0A0R2MZL3)
  beta-D-GlcNAc-(1->4)-Mur2Ac(oyl-L-Ala-gamma-D-Glu-L-Lys-D-Ala-D-Ala)-di-trans,octa-cis-undecaprenyl diphosphate + L-glutamine + ATP + H2O = beta-D-GlcNAc-(1->4)-Mur2Ac(oyl-L-Ala-D-isoglutaminyl-L-Lys-D-Ala-D-Ala)-di-trans,octa-cis-undecaprenyl diphosphate + L-glutamate + ADP + phosphate + H(+) [RHEA:57928]
  beta-D-GlcNAc-(1->4)-Mur2Ac(oyl-L-Ala-gamma-D-O-P-Glu-L-Lys-D-Ala-D-Ala)-di-trans,octa-cis-undecaprenyl diphosphate + NH4(+) = beta-D-GlcNAc-(1->4)-Mur2Ac(oyl-L-Ala-D-isoglutaminyl-L-Lys-D-Ala-D-Ala)-di-trans,octa-cis-undecaprenyl diphosphate + phosphate + H(+) [RHEA:57932]
  beta-D-GlcNAc-(1->4)-Mur2Ac(oyl-L-Ala-gamma-D-Glu-L-Lys-D-Ala-D-Ala)-di-trans,octa-cis-undecaprenyl diphosphate + ATP = beta-D-GlcNAc-(1->4)-Mur2Ac(oyl-L-Ala-gamma-D-O-P-Glu-L-Lys-D-Ala-D-Ala)-di-trans,octa-cis-undecaprenyl diphosphate + ADP [RHEA:59488]
Other members. Genes: IV56_GL002393 (A0A0R2MPX2), IV56_GL001631 (A0A0R2MRQ5), IV56_GL001165 (A0A0R2MS22), murE (IV56_GL001163, A0A0R2MX36), IV56_GL000371 (A0A0R2N0E7)
